Organism: Bifidobacterium gallicum DSM 20093 = LMG 11596. Proteins placed by automatic annotation (unreviewed entries).

Sub-pathway: L-seryl-tRNA(Sec) from L-serine and tRNA(Sec)
Step 1 of 1: serine--tRNA ligase (EC 6.1.1.11). Genes: serS (BGLCM_0347, A0A087ALM8)
  tRNA(Ser) + L-serine + ATP = L-seryl-tRNA(Ser) + AMP + diphosphate + H(+) [RHEA:12292]
  tRNA(Sec) + L-serine + ATP = L-seryl-tRNA(Sec) + AMP + diphosphate + H(+) [RHEA:42580]

Pathway: selenocysteinyl-tRNA(Sec) biosynthesis (aminoacyl-trna biosynthesis) in Bifidobacterium gallicum DSM 20093 = LMG 11596.
